Gut microbiome atlas model msp_0492: Fatty Acid Degradation
Organism: unclassified Clostridiales 6 (metagenomic species pangenome msp_0492)
5 reactions.
The model file names no subsystems; reactions are grouped by the subsystem or pathway that their identifiers have in BiGG, VMH, KEGG or MetaCyc, so a group may be only a fragment of its pathway.

1. Acetyl-CoA:acetyl-CoA C-acetyltransferase (rxn00178), EC 2.3.1.16, 2.3.1.9
   CoA + Acetoacetyl-CoA -> 2 Acetyl-CoA  (cytosol)

2. Butanoyl-CoA:oxygen 2-oxidoreductase (rxn00872), EC 1.3.3.6, 1.3.99.2, 1.3.99.3, 1.3.99.-
   Crotonyl-CoA + FADH2 -> FAD + Butyryl-CoA  (cytosol)

3. Hexanoyl-CoA:(acceptor) 2,3-oxidoreductase (rxn03251), EC 1.3.3.6, 1.3.99.2, 1.3.99.3, 1.3.99.13, 1.3.99.-
   FADH2 + (2E)-Hexenoyl-CoA -> FAD + Hexanoyl-CoA  (cytosol)

4. primary_alcohol:NAD+ oxidoreductase (rxn05871), EC 1.1.1.1, 1.1.1.71
   NADH + H+ + RCHO -> NAD + 1-Alcohol  (cytosol)

5. Rubredoxin:NAD+ oxidoreductase (rxn06071), EC 1.18.1.1, 1.18.1.4
   NAD + Reduced rubredoxin <-> NADH + H+ + Oxidized rubredoxin  (cytosol)